Siroheme biosynthesis in Acinetobacter colistiniresistens

Class: Porphyrin-containing compound metabolism. Proteins placed by automatic annotation (unreviewed entries).

Sub-pathway: precorrin-2 from uroporphyrinogen III
Step 1 of 1: uroporphyrinogen-III C-methyltransferase (EC 2.1.1.107); sirohydrochlorin ferrochelatase (EC 4.99.1.4); precorrin-2 dehydrogenase (EC 1.3.1.76). Genes: cysG (F889_00299, N9PSU2)
  uroporphyrinogen III + 2 S-adenosyl-L-methionine = precorrin-2 + 2 S-adenosyl-L-homocysteine + H(+) [RHEA:32459]
  siroheme + 2 H(+) = sirohydrochlorin + Fe(2+) [RHEA:24360]
  precorrin-2 + NAD(+) = sirohydrochlorin + NADH + 2 H(+) [RHEA:15613]
